Ubiquinone and other terpenoid-quinone biosynthesis in Klebsiella aerogenes CAV1320
Subsystem of AGORA2 Klebsiella aerogenes CAV1320, a genome-scale metabolic model of Klebsiella aerogenes CAV1320, version 2.01. It holds 22 reactions and 16 genes.
Reactions are grouped by the subsystem they have in other AGORA2 strains.

reaction | equation | compartment | EC | gene rule | PMID
2OMMBOX: oxidoreductase | 2-Octaprenyl-3-methyl-6-methoxy-1,4-benzoquinone + NADPH + O2 → H2O + NADP+ + 2-Octaprenyl-3-methyl-5-hydroxy-6-methoxy-1,4-benzoquinone | cytoplasm | 1.14.13.- | Klebsiella_aerogenes_CAV1320__.RAST.CDS.1789 | -
DMQMT2: 3-demethylubiquinone-9 3-o-methyltransferase | S-Adenosyl-L-methionine + 2-Octaprenyl-3-methyl-5-hydroxy-6-methoxy-1,4-benzoquinone ⇌ S-Adenosyl-L-homocysteine + Ubiquinone-8 | cytoplasm | 2.1.1.64 | Klebsiella_aerogenes_CAV1320__.RAST.CDS.4580 | -
CHRPL: Chorismate pyruvate lyase | chorismate → 4-hydroxybenzoate + Pyruvate | cytoplasm | 4.1.3.40 | Klebsiella_aerogenes_CAV1320__.RAST.CDS.2881 | -
HBZOPT: Hydroxybenzoate octaprenyltransferase | 4-hydroxybenzoate + all-trans-Octaprenyl diphosphate → 3-Octaprenyl-4-hydroxybenzoate + Diphosphate | cytoplasm | 2.5.1.39 | Klebsiella_aerogenes_CAV1320__.RAST.CDS.2880 | -
OPHBDC: Octaprenyl-hydroxybenzoate decarboxylase | 3-Octaprenyl-4-hydroxybenzoate + H+ → 2-Octaprenylphenol + CO2 | cytoplasm | 4.1.1.- | Klebsiella_aerogenes_CAV1320__.RAST.CDS.3043 or Klebsiella_aerogenes_CAV1320__.RAST.CDS.4165 or Klebsiella_aerogenes_CAV1320__.RAST.CDS.4517 | -
NOPHMO: R04987 | 2-Octaprenylphenol + H+ + NADPH + O2 → 2-Octaprenyl-6-hydroxyphenol + H2O + NADP+ | cytoplasm | 1.14.13.- | Klebsiella_aerogenes_CAV1320__.RAST.CDS.3049 | -
OHPHM: 2-octaprenyl-6-hydroxyphenol methylase | 2-Octaprenyl-6-hydroxyphenol + S-Adenosyl-L-methionine → 2-Octaprenyl-6-methoxyphenol + S-Adenosyl-L-homocysteine + H+ | cytoplasm | 2.1.1.222, 2.1.1.64 | Klebsiella_aerogenes_CAV1320__.RAST.CDS.4580 | -
2OMPHH: 2-octaprenyl-6-methoxyphenol hydroxylase | 2-Octaprenyl-6-methoxyphenol + O2 → 2-Octaprenyl-6-methoxy-1,4-benzoquinone + H2O | cytoplasm | 1.14.13.- | Klebsiella_aerogenes_CAV1320__.RAST.CDS.3972 | -
OMPHHX3: 2-octaprenyl-6-methoxyphenol hydroxylase (anaerobic) | 2-Octaprenyl-6-methoxyphenol + 2 ATP + 3 H2O + NAD+ → 2-Octaprenyl-6-methoxy-1,4-benzoquinol + 2 ADP + 3 H+ + NADH + 2 phosphate | cytoplasm | 1.14.13.- | - | -
OMBZLM: 2-Octaprenyl-6-methoxy-benzoquinol methylase | 2-Octaprenyl-6-methoxy-1,4-benzoquinol + S-Adenosyl-L-methionine → 2-Octaprenyl-3-methyl-6-methoxy- 1,4-benzoquinol + S-Adenosyl-L-homocysteine + H+ | cytoplasm | 2.1.1.201 | - | -
OMMBLHX3: 2-Octaprenyl-3-methyl-6-methoxy-1,4-benzoquinol hydroxylase (anaerobic) | 2-Octaprenyl-3-methyl-6-methoxy- 1,4-benzoquinol + 2 ATP + 3 H2O + NAD+ → 2-Octaprenyl-3-methyl-5-hydroxy-6-methoxy-1,4-benzoquinol + 2 ADP + 3 H+ + NADH + 2 phosphate | cytoplasm | 1.14.13.- | - | -
DMQMT: 3-Dimethylubiquinonol 3-methyltransferase | 2-Octaprenyl-3-methyl-5-hydroxy-6-methoxy-1,4-benzoquinol + S-Adenosyl-L-methionine → S-Adenosyl-L-homocysteine + H+ + Ubiquinol-8 | cytoplasm | 2.1.1.64 | - | -
OPHHX3: 2-Octaprenylphenol hydroxylase (anaerobic) | 2-Octaprenylphenol + 2 ATP + 3 H2O + NAD+ → 2-Octaprenyl-6-hydroxyphenol + 2 ADP + 3 H+ + NADH + 2 phosphate | cytoplasm | - | - | -
ICHORS: isochorismate synthase | chorismate ⇌ Isochorismate | cytoplasm | 5.4.99.6 | Klebsiella_aerogenes_CAV1320__.RAST.CDS.4558 or Klebsiella_aerogenes_CAV1320__.RAST.CDS.1849 or Klebsiella_aerogenes_CAV1320__.RAST.CDS.4558 | -
SEPHCHS: 2-succinyl-5-enolpyruvyl-6-hydroxy-3-cyclohexene-1-carboxylic-acid synthase | 2-Oxoglutarate + H+ + Isochorismate → 2-Succinyl-5-enolpyruvyl-6-hydroxy-3-cyclohexene-1-carboxylate + CO2 | cytoplasm | 2.2.1.9 | Klebsiella_aerogenes_CAV1320__.RAST.CDS.4559 | -
SHCHCS3: 2-succinyl-6-hydroxy-2,4-cyclohexadiene-1-carboxylate synthase | 2-Succinyl-5-enolpyruvyl-6-hydroxy-3-cyclohexene-1-carboxylate → 2-Succinyl-6-hydroxy-2,4-cyclohexadiene-1-carboxylate + Pyruvate | cytoplasm | 4.2.99.20 | Klebsiella_aerogenes_CAV1320__.RAST.CDS.4560 | -
SUCBZS: O-succinylbenzoate-CoA synthase | 2-Succinyl-6-hydroxy-2,4-cyclohexadiene-1-carboxylate → H2O + o-Succinylbenzoate | cytoplasm | 4.2.1.- | Klebsiella_aerogenes_CAV1320__.RAST.CDS.4562 | -
SUCBZL: o-succinylbenzoate-CoA ligase | ATP + CoA + o-Succinylbenzoate → AMP + Diphosphate + O-Succinylbenzoyl-CoA | cytoplasm | 6.2.1.26 | Klebsiella_aerogenes_CAV1320__.RAST.CDS.4563 | -
DHNAS: 1,4-dihydroxy-2-naphthoyl-CoA synthase | H+ + O-Succinylbenzoyl-CoA → 1,4-Dihydroxy-2-naphthoyl-CoA + H2O | cytoplasm | - | Klebsiella_aerogenes_CAV1320__.RAST.CDS.4561 | -
NPHS: naphthoate synthase | O-Succinylbenzoyl-CoA → CoA + 1,4-Dihydroxy-2-naphthoate | cytoplasm | 4.1.3.36 | Klebsiella_aerogenes_CAV1320__.RAST.CDS.4561 | -
DHNAOT4: 1,4-dihydroxy-2-naphthoate octaprenyltransferase | 1,4-Dihydroxy-2-naphthoate + H+ + all-trans-Octaprenyl diphosphate → 2-Demethylmenaquinol 8 + CO2 + Diphosphate | cytoplasm | 2.5.1.74 | - | -
AMMQLT8: S-adenosylmethione:2-demthylmenaquinole methyltransferase (menaquinone 8) | 2-Demethylmenaquinol 8 + S-Adenosyl-L-methionine → S-Adenosyl-L-homocysteine + H+ + Menaquinol 8 | cytoplasm | 2.1.1.163 | - | -

Genes: Klebsiella_aerogenes_CAV1320__.RAST.CDS.1789, Klebsiella_aerogenes_CAV1320__.RAST.CDS.3972, Klebsiella_aerogenes_CAV1320__.RAST.CDS.2881, Klebsiella_aerogenes_CAV1320__.RAST.CDS.4561, Klebsiella_aerogenes_CAV1320__.RAST.CDS.4580, Klebsiella_aerogenes_CAV1320__.RAST.CDS.2880, Klebsiella_aerogenes_CAV1320__.RAST.CDS.4558, Klebsiella_aerogenes_CAV1320__.RAST.CDS.1849, Klebsiella_aerogenes_CAV1320__.RAST.CDS.3049, Klebsiella_aerogenes_CAV1320__.RAST.CDS.3043, Klebsiella_aerogenes_CAV1320__.RAST.CDS.4165, Klebsiella_aerogenes_CAV1320__.RAST.CDS.4517, Klebsiella_aerogenes_CAV1320__.RAST.CDS.4559, Klebsiella_aerogenes_CAV1320__.RAST.CDS.4560, Klebsiella_aerogenes_CAV1320__.RAST.CDS.4563, Klebsiella_aerogenes_CAV1320__.RAST.CDS.4562